Pyridoxine 5'-phosphate biosynthesis in Azospirillum humicireducens

Class: Cofactor biosynthesis. Proteins placed by automatic annotation (unreviewed entries).

Sub-pathway: pyridoxine 5'-phosphate from D-erythrose 4-phosphate
Step 4 of 5: 4-hydroxythreonine-4-phosphate dehydrogenase (EC 1.1.1.262). Genes: pdxA (A6A40_06445, A0A160JFB1)
  4-(phosphooxy)-L-threonine + NAD(+) = 3-amino-2-oxopropyl phosphate + CO2 + NADH [RHEA:32275]
Step 5 of 5: pyridoxine 5'-phosphate synthase (EC 2.6.99.2). Genes: pdxJ (A6A40_06425, A0A160JFB4)
  3-amino-2-oxopropyl phosphate + 1-deoxy-D-xylulose 5-phosphate = pyridoxine 5'-phosphate + phosphate + 2 H2O + H(+) [RHEA:15265]
